Amino acid metabolism > biosynthesis > shikimate family > tryptophan > anthranilate synthase heterodimer > subunit beta
Amborella trichopoda, MapMan bin assignment (PLAZA 5.0)

Identifier: 4.1.5.3.1.2
Parent bin: Amino acid metabolism > biosynthesis > shikimate family > tryptophan > anthranilate synthase heterodimer

Genes assigned to this bin (2):
- ATR0100G040
- ATR0598G020
